Pathway: Pyrimidine metabolism - Tarenaya hassleriana (spider flower)
KEGG pathway thj00240
Organism: Tarenaya hassleriana (spider flower) (Eukaryotes > Plants > Eudicots > Caper family)
Projected from a reference pathway through KEGG orthologs, so not all of it need apply to this organism.
Class: Metabolism > Nucleotide metabolism

[Pyrimidine degradation, uracil => beta-alanine, thymine => 3-aminoisobutanoate (module M00046, complete in this genome)]
Step 1: Uracil <=> 5,6-Dihydrouracil. 5,6-Dihydrouracil + NADP+ <=> Uracil + NADPH + H+ (R00978, EC 1.3.1.2). Catalysed by dihydropyrimidine dehydrogenase (NADP+): 104820334.
Step 2: 5,6-Dihydrouracil <=> 3-Ureidopropionate. 5,6-Dihydrouracil + H2O <=> 3-Ureidopropionate (R02269, EC 3.5.2.2). Catalysed by dihydropyrimidinase: 104811202.
Step 3: 3-Ureidopropionate => beta-Alanine. 3-Ureidopropionate + H2O <=> beta-Alanine + CO2 + Ammonia (R00905, EC 3.5.1.6). Catalysed by beta-ureidopropionase: 104818523.
Step 4: New starting compound: Thymine <=> (R)-5,6-Dihydrothymine. (R)-5,6-Dihydrothymine + NADP+ <=> Thymine + NADPH + H+ (R01415, EC 1.3.1.2). Catalysed by dihydropyrimidine dehydrogenase (NADP+): 104820334.
Step 5: (R)-5,6-Dihydrothymine <=> (R)-3-Ureidoisobutyrate. (R)-5,6-Dihydrothymine + H2O <=> (R)-3-Ureidoisobutyrate (R03055, EC 3.5.2.2). Catalysed by dihydropyrimidinase: 104811202.
Step 6: (R)-3-Ureidoisobutyrate => (R)-3-Amino-2-methylpropanoate. (R)-3-Ureidoisobutyrate + H2O <=> (R)-3-Amino-2-methylpropanoate + CO2 + Ammonia (R04666, EC 3.5.1.6). Catalysed by beta-ureidopropionase: 104818523.

[Pyrimidine deoxyribonucleotide biosynthesis, UDP => dTTP (module M00938, complete in this genome)]
Step 1: UDP => dUDP. dUDP + Thioredoxin disulfide + H2O <=> Thioredoxin + UDP (R02018, EC 1.17.4.1). Catalysed by ribonucleoside-diphosphate reductase subunit M1: 104807732, 104824831; ribonucleoside-diphosphate reductase subunit M2: 104805326, 104822508, 104823984.
Step 2: dUDP <=> dUTP. ATP + dUDP <=> ADP + dUTP (R02331, EC 2.7.4.6). Catalysed by nucleoside-diphosphate kinase: 104806438, 104818193, 104815110, 104816997, 104821505.
Step 3: dUTP => dUMP. dUTP + H2O <=> dUMP + Diphosphate (R02100, EC 3.6.1.23). Catalysed by dUTP diphosphatase: 104813208.
Step 4: dUMP => dTMP. dUMP + 5,10-Methylenetetrahydrofolate <=> Dihydrofolate + dTMP (R02101, EC 2.1.1.45). Catalysed by dihydrofolate reductase / thymidylate synthase: 104807303, 104819616, 104824813.
Step 5: dTMP => dTDP. ATP + dTMP <=> ADP + dTDP (R02094, EC 2.7.4.9). Catalysed by dTMP kinase: 104810770.
Step 6: dTDP <=> dTTP. ATP + dTDP <=> ADP + dTTP (R02093, EC 2.7.4.6). Catalysed by nucleoside-diphosphate kinase: 104806438, 104818193, 104815110, 104816997, 104821505.

[Pyrimidine ribonucleotide biosynthesis, UMP => UDP/UTP,CDP/CTP (module M00052, complete in this genome)]
Step 1: UMP <=> UDP. ATP + UMP <=> ADP + UDP (R00158, EC 2.7.4.14, 2.7.4.22). Catalysed by uridylate kinase: 104821855, 104820422; UMP-CMP kinase: 104802766, 104825067, 104818771, 104822293.
Step 2: UDP <=> UTP. ATP + UDP <=> ADP + UTP (R00156, EC 2.7.4.6). Catalysed by nucleoside-diphosphate kinase: 104806438, 104818193, 104815110, 104816997, 104821505.
Step 3: UTP => CTP. ATP + UTP + Ammonia <=> ADP + Orthophosphate + CTP (R00571, EC 6.3.4.2). Catalysed by CTP synthase: 104814334, 104811981, 104826408, 104815924, 104816140, 104812695, 104825947. Alternatively: ATP + UTP + L-Glutamine + H2O <=> ADP + Orthophosphate + CTP + L-Glutamate (R00573, EC 6.3.4.2). Catalysed by CTP synthase: 104814334, 104811981, 104826408, 104815924, 104816140, 104812695, 104825947.
Step 4: CTP <=> CDP. ATP + CDP <=> ADP + CTP (R00570, EC 2.7.4.6). Catalysed by nucleoside-diphosphate kinase: 104806438, 104818193, 104815110, 104816997, 104821505.

[Deoxyribonucleotide biosynthesis, ADP/GDP/CDP/UDP => dATP/dGTP/dCTP/dUTP (module M00053, complete in this genome)]
Step 1: ADP => dADP. dADP + Thioredoxin disulfide + H2O <=> Thioredoxin + ADP (R02017, EC 1.17.4.1). Catalysed by ribonucleoside-diphosphate reductase subunit M1: 104807732, 104824831; ribonucleoside-diphosphate reductase subunit M2: 104805326, 104822508, 104823984.
Step 2: dADP => dATP. ATP + dADP <=> ADP + dATP (R01137, EC 2.7.4.6). Catalysed by nucleoside-diphosphate kinase: 104806438, 104818193, 104815110, 104816997, 104821505.
Step 3: New starting compound: GDP => dGDP. dGDP + Thioredoxin disulfide + H2O <=> GDP + Thioredoxin (R02019, EC 1.17.4.1). Catalysed by ribonucleoside-diphosphate reductase subunit M1: 104807732, 104824831; ribonucleoside-diphosphate reductase subunit M2: 104805326, 104822508, 104823984.
Step 4: dGDP => dGTP. ATP + dGDP <=> ADP + dGTP (R01857, EC 2.7.4.6). Catalysed by nucleoside-diphosphate kinase: 104806438, 104818193, 104815110, 104816997, 104821505.
Step 5: New starting compound: CDP => dCDP. dCDP + Thioredoxin disulfide + H2O <=> Thioredoxin + CDP (R02024, EC 1.17.4.1). Catalysed by ribonucleoside-diphosphate reductase subunit M1: 104807732, 104824831; ribonucleoside-diphosphate reductase subunit M2: 104805326, 104822508, 104823984.
Step 6: dCDP <=> dCTP. ATP + dCDP <=> ADP + dCTP (R02326, EC 2.7.4.6). Catalysed by nucleoside-diphosphate kinase: 104806438, 104818193, 104815110, 104816997, 104821505.
Step 7: New starting compound: UDP => dUDP. Reaction R02018 (104807732, 104824831, 104805326, 104822508, 104823984), as in step 1 of module M00938.
Step 8: dUDP <=> dUTP. Reaction R02331 (104806438, 104818193, 104815110, 104816997, 104821505), as in step 2 of module M00938.

[Further reactions]
  L-Glutamine => Carbamoyl phosphate. 2 ATP + L-Glutamine + HCO3- + H2O <=> 2 ADP + Orthophosphate + L-Glutamate + Carbamoyl phosphate (R00575, EC 6.3.5.5). Catalysed by carbamoyl-phosphate synthase large subunit: 104800615, 104826356; carbamoyl-phosphate synthase small subunit: 104820363.
  Carbamoyl phosphate => N-Carbamoyl-L-aspartate. Carbamoyl phosphate + L-Aspartate <=> Orthophosphate + N-Carbamoyl-L-aspartate (R01397, EC 2.1.3.2). Catalysed by aspartate carbamoyltransferase catalytic subunit: 104817853.
  N-Carbamoyl-L-aspartate <=> (S)-Dihydroorotate. (S)-Dihydroorotate + H2O <=> N-Carbamoyl-L-aspartate (R01993, EC 3.5.2.3). Catalysed by dihydroorotase: 104814179, 104823543.
  (S)-Dihydroorotate <=> Orotate. (S)-Dihydroorotate + Quinone <=> Orotate + Hydroquinone (R01868, EC 1.3.5.2). Catalysed by dihydroorotate dehydrogenase: 104800685.
  Orotate + 5-Phospho-alpha-D-ribose 1-diphosphate <=> Orotidine 5'-phosphate. Orotidine 5'-phosphate + Diphosphate <=> Orotate + 5-Phospho-alpha-D-ribose 1-diphosphate (R01870, EC 2.4.2.10). Catalysed by uridine monophosphate synthetase: 104824191.
  Orotidine 5'-phosphate => UMP. Orotidine 5'-phosphate <=> UMP + CO2 (R00965, EC 4.1.1.23). Catalysed by uridine monophosphate synthetase: 104824191.
  Uracil => UMP. UMP + Diphosphate <=> Uracil + 5-Phospho-alpha-D-ribose 1-diphosphate (R00966, EC 2.4.2.9). Catalysed by uracil phosphoribosyltransferase: 104805616.
  UMP => Uridine. UMP + H2O <=> Uridine + Orthophosphate (R00963, EC 3.1.3.5). Catalysed by 5'/3'-nucleotidase: 104808540, 104812224, 104813948.
  Uridine => UMP. ATP + Uridine <=> ADP + UMP (R00964, EC 2.7.1.48). Catalysed by uridine kinase: 104805332, 104825314, 104811687, 104825615, 104812125, 104817718, 104822714, 104821978.
  Uracil <=> Pseudouridine 5'-phosphate. Uracil + D-Ribose 5-phosphate <=> Pseudouridine 5'-phosphate + H2O (R01055, EC 4.2.1.70). Catalysed by pseudouridylate synthase: 104804468.
  Uridine => UMP. UTP + Uridine <=> UDP + UMP (R00967). Catalysed by uridine kinase: 104805332, 104825314, 104811687, 104825615, 104812125, 104817718, 104822714, 104821978.
  Uridine => UMP. GTP + Uridine <=> GDP + UMP (R00968, EC 2.7.1.48). Catalysed by uridine kinase: 104805332, 104825314, 104811687, 104825615, 104812125, 104817718, 104822714, 104821978.
  Uridine => UMP. ITP + Uridine <=> IDP + UMP (R00970). Catalysed by uridine kinase: 104805332, 104825314, 104811687, 104825615, 104812125, 104817718, 104822714, 104821978.
  Uridine => Uracil. Uridine + H2O <=> Uracil + D-Ribose (R01080, EC 3.2.2.3). Catalysed by uridine nucleosidase: 104826179, 104823105, 104800932.
  Uridine => UMP. dGTP + Uridine <=> dGDP + UMP (R01880). Catalysed by uridine kinase: 104805332, 104825314, 104811687, 104825615, 104812125, 104817718, 104822714, 104821978.
  Uridine => UMP. dTTP + Uridine <=> dTDP + UMP (R02097). Catalysed by uridine kinase: 104805332, 104825314, 104811687, 104825615, 104812125, 104817718, 104822714, 104821978.
  Uridine => UMP. dCTP + Uridine <=> dCDP + UMP (R02327). Catalysed by uridine kinase: 104805332, 104825314, 104811687, 104825615, 104812125, 104817718, 104822714, 104821978.
  Uridine => UMP. dUTP + Uridine <=> dUDP + UMP (R02332). Catalysed by uridine kinase: 104805332, 104825314, 104811687, 104825615, 104812125, 104817718, 104822714, 104821978.
  UDP => UMP. UDP + H2O <=> UMP + Orthophosphate (R00155, EC 3.6.1.5). Catalysed by apyrase: 104805162, 104824081; apyrase: 104802855, 104827259.
  dUMP => dUDP. ATP + dUMP <=> ADP + dUDP (R02098, EC 2.7.4.9). Catalysed by dTMP kinase: 104810770.
  dUMP => Deoxyuridine. dUMP + H2O <=> Deoxyuridine + Orthophosphate (R02102, EC 3.1.3.5, 3.1.3.89). Catalysed by 5'/3'-nucleotidase: 104808540, 104812224, 104813948; 5'-deoxynucleotidase: 104803526, 104800067, 104808481.
  Deoxyuridine => dUMP. ATP + Deoxyuridine <=> ADP + dUMP (R02099, EC 2.7.1.21). Catalysed by thymidine kinase: 104814478, 104819045, 104826660.
  dTMP => Thymidine. dTMP + H2O <=> Thymidine + Orthophosphate (R01569, EC 3.1.3.5, 3.1.3.89). Catalysed by 5'/3'-nucleotidase: 104808540, 104812224, 104813948; 5'-deoxynucleotidase: 104803526, 104800067, 104808481.
  Thymidine => dTMP. ATP + Thymidine <=> ADP + dTMP (R01567, EC 2.7.1.21). Catalysed by thymidine kinase: 104814478, 104819045, 104826660.
  dTDP => dTMP. dTDP + H2O <=> dTMP + Orthophosphate (R02092, EC 3.6.1.5). Catalysed by apyrase: 104805162, 104824081; apyrase: 104802855, 104827259.
  dTTP => dTDP. dTTP + H2O <=> dTDP + Orthophosphate (R02095, EC 3.6.1.5). Catalysed by apyrase: 104805162, 104824081; apyrase: 104802855, 104827259.
  dTTP => dTMP. dTTP + H2O <=> dTMP + Diphosphate (R11323, EC 3.6.1.9). Catalysed by ectonucleotide pyrophosphatase/phosphodiesterase family member 1/3: 104814614.
  UTP => UDP. UTP + H2O <=> UDP + Orthophosphate (R00159, EC 3.6.1.5). Catalysed by apyrase: 104805162, 104824081; apyrase: 104802855, 104827259.
  UTP => UMP. UTP + H2O <=> UMP + Diphosphate (R00662, EC 3.6.1.9). Catalysed by ectonucleotide pyrophosphatase/phosphodiesterase family member 1/3: 104814614.
  CTP => CMP. CTP + H2O <=> CMP + Diphosphate (R00515, EC 3.6.1.9). Catalysed by ectonucleotide pyrophosphatase/phosphodiesterase family member 1/3: 104814614.
  Cytidine => CMP. ATP + Cytidine <=> ADP + CMP (R00513, EC 2.7.1.48). Catalysed by uridine kinase: 104805332, 104825314, 104811687, 104825615, 104812125, 104817718, 104822714, 104821978.
  CMP => Cytidine. CMP + H2O <=> Cytidine + Orthophosphate (R00511, EC 3.1.3.5, 3.1.3.91). Catalysed by 5'/3'-nucleotidase: 104808540, 104812224, 104813948; 7-methylguanosine nucleotidase: 104801973.
  Cytidine => CMP. UTP + Cytidine <=> UDP + CMP (R00516). Catalysed by uridine kinase: 104805332, 104825314, 104811687, 104825615, 104812125, 104817718, 104822714, 104821978.
  CMP <=> CDP. ATP + CMP <=> ADP + CDP (R00512, EC 2.7.4.14). Catalysed by UMP-CMP kinase: 104802766, 104825067, 104818771, 104822293.
  CDP => CMP. CDP + H2O <=> CMP + Orthophosphate (R00514, EC 3.6.1.5). Catalysed by apyrase: 104805162, 104824081; apyrase: 104802855, 104827259.
  dCTP => dCMP. dCTP + H2O <=> dCMP + Diphosphate (R01668, EC 3.6.1.12). Catalysed by dCTP diphosphatase: 104808811, 104808635, 104826650.
  dCMP => dUMP. dCMP + H2O <=> dUMP + Ammonia (R01663, EC 3.5.4.12). Catalysed by dCMP deaminase: 104821514.
  dCMP => Deoxycytidine. dCMP + H2O <=> Deoxycytidine + Orthophosphate (R01664, EC 3.1.3.5, 3.1.3.89). Catalysed by 5'/3'-nucleotidase: 104808540, 104812224, 104813948; 5'-deoxynucleotidase: 104803526, 104800067, 104808481.
  dCMP <=> dCDP. ATP + dCMP <=> ADP + dCDP (R01665, EC 2.7.4.14). Catalysed by UMP-CMP kinase: 104802766, 104825067, 104818771, 104822293.
  2'-Deoxy-5-hydroxymethylcytidine-5'-diphosphate => 2'-Deoxy-5-hydroxymethylcytidine-5'-triphosphate. 2'-Deoxy-5-hydroxymethylcytidine-5'-diphosphate + ATP <=> 2'-Deoxy-5-hydroxymethylcytidine-5'-triphosphate + ADP (R00139, EC 2.7.4.6). Catalysed by nucleoside-diphosphate kinase: 104806438, 104818193, 104815110, 104816997, 104821505.
  Deoxycytidine => Deoxyuridine. Deoxycytidine + H2O <=> Deoxyuridine + Ammonia (R02485, EC 3.5.4.5). Catalysed by cytidine deaminase: 104803976, 104801882.
  Cytidine => CMP. GTP + Cytidine <=> GDP + CMP (R00517, EC 2.7.1.48). Catalysed by uridine kinase: 104805332, 104825314, 104811687, 104825615, 104812125, 104817718, 104822714, 104821978.
  Cytidine => CMP. dATP + Cytidine <=> dADP + CMP (R01548). Catalysed by uridine kinase: 104805332, 104825314, 104811687, 104825615, 104812125, 104817718, 104822714, 104821978.
  Cytidine => Uridine. Cytidine + H2O <=> Uridine + Ammonia (R01878, EC 3.5.4.5). Catalysed by cytidine deaminase: 104803976, 104801882.
  Cytidine => CMP. dGTP + Cytidine <=> dGDP + CMP (R02091). Catalysed by uridine kinase: 104805332, 104825314, 104811687, 104825615, 104812125, 104817718, 104822714, 104821978.
  Cytidine => CMP. dCTP + Cytidine <=> dCDP + CMP (R02371). Catalysed by uridine kinase: 104805332, 104825314, 104811687, 104825615, 104812125, 104817718, 104822714, 104821978.
  Cytidine => CMP. dUTP + Cytidine <=> dUDP + CMP (R02372). Catalysed by uridine kinase: 104805332, 104825314, 104811687, 104825615, 104812125, 104817718, 104822714, 104821978.
  CTP => CDP. CTP + H2O <=> CDP + Orthophosphate (R00569, EC 3.6.1.5). Catalysed by apyrase: 104805162, 104824081; apyrase: 104802855, 104827259.
  P1,P4-Bis(5'-uridyl) tetraphosphate => UTP. P1,P4-Bis(5'-uridyl) tetraphosphate + H2O <=> UTP + UMP (R00969, EC 3.6.1.17). Catalysed by bis(5'-nucleosidyl)-tetraphosphatase: 104812672, 104814304.
  3'-UMP => Uridine. 3'-UMP + H2O <=> Uridine + Orthophosphate (R01877, EC 3.1.3.6). Catalysed by 5'/3'-nucleotidase: 104808540, 104812224, 104813948.
  3'-CMP => Cytidine. 3'-CMP + H2O <=> Cytidine + Orthophosphate (R02370, EC 3.1.3.6). Catalysed by 5'/3'-nucleotidase: 104808540, 104812224, 104813948.

[Modules complete in this genome]
  Pyrimidine degradation, uracil => beta-alanine, thymine => 3-aminoisobutanoate (M00046)
  Pyrimidine ribonucleotide biosynthesis, UMP => UDP/UTP,CDP/CTP (M00052)
  Deoxyribonucleotide biosynthesis, ADP/GDP/CDP/UDP => dATP/dGTP/dCTP/dUTP (M00053)
  Pyrimidine deoxyribonucleotide biosynthesis, UDP => dTTP (M00938)
